Thiamine biosynthesis in Entomospira culicis BR151

Genome GCF_028748145.1 (Spirochaetota); 3 of 11 orthologous groups present.

- ThiI, Adenylyl- and sulfurtransferase ThiI (COG0301; EC 2.8.1.4): PVA46_RS02430 (WP_167695173.1, 393 aa)
  [ThiI sulfur-carrier protein]-S-sulfanyl-L-cysteine + a uridine in tRNA + 2 reduced [2Fe-2S]-[ferredoxin] + ATP + H(+) = [ThiI sulfur-carrier protein]-L-cysteine + a 4-thiouridine in tRNA + 2 oxidized [2Fe-2S]-[ferredoxin] + AMP + diphosphate
- ThiH, 2-iminoacetate synthase ThiH (COG1060; EC 4.1.99.19): PVA46_RS03530 (WP_167695378.1, 453 aa)
  L-tyrosine + S-adenosyl-L-methionine + NADPH = 2-iminoacetate + 4-methylphenol + 5'-deoxyadenosine + L-methionine + NADP(+)
- ThiN, Thiamine pyrophosphokinase (COG1564; EC 2.7.6.2): PVA46_RS04570 (WP_167695577.1, 214 aa)
  thiamine + ATP = thiamine diphosphate + AMP + H(+)
Not found in this genome: ThiC (COG0422), ThiD (COG0351), ThiS (COG2104), ThiE (COG0352), ThiG (COG2022), ThiL (COG0611), ThiM (COG2145), ThiR (COG1992)
